Organism: Streptomyces ficellus. Proteins placed by automatic annotation (unreviewed entries).

Member: enoyl-[acyl-carrier-protein] reductase (NADH) (EC 1.3.1.9). Genes: fabI (EIZ62_26025, A0A6I6FU23)
  a 2,3-saturated acyl-[ACP] + NAD(+) = a (2E)-enoyl-[ACP] + NADH + H(+) [RHEA:10240]

Pathway: mycolic acid biosynthesis (lipid metabolism) in Streptomyces ficellus.
